Pathway: Phenylalanine metabolism - Pontimonas salivibrio
KEGG pathway psai00360
Organism: Pontimonas salivibrio (Prokaryotes > Bacteria > Actinomycetota > Pontimonas)
Projected from a reference pathway through KEGG orthologs, so not all of it need apply to this organism.
Only part of this genome's gene assignments is listed here.
Class: Metabolism > Amino acid metabolism

[Reactions]
* Phenylpyruvate <=> L-Phenylalanine. L-Phenylalanine + 2-Oxoglutarate <=> Phenylpyruvate + L-Glutamate (R00694, EC 2.6.1.1). Catalysed by aspartate aminotransferase: C3B54_1115.
